Organism: Solanum tuberosum
Source: MapMan bin assignment (Mercator4 v7, UniTato)

Assembly (20):
PGSC0003DMG400033058 Soltu.DM.01G029530 Soltu.DM.01G030120 Soltu.DM.01G042190 Soltu.DM.02G006920 Soltu.DM.03G022920 Soltu.DM.03G032110 Soltu.DM.03G032950 Soltu.DM.03G035520 Soltu.DM.04G021530 Soltu.DM.05G000640 Soltu.DM.07G024330 Soltu.DM.08G004740 Soltu.DM.08G029030 Soltu.DM.09G007580 Soltu.DM.11G006390 Soltu.DM.11G008130 Soltu.DM.12G010330 Sotub03g027010 Sotub06g027300

Core components (14):
LOC102599311, Soltu.DM.01G024900, Soltu.DM.02G015910, Soltu.DM.02G027140, Soltu.DM.02G033180, Soltu.DM.03G005170, Soltu.DM.03G005220, Soltu.DM.04G030150, Soltu.DM.06G023640, Soltu.DM.07G001380, Soltu.DM.08G023280, Soltu.DM.10G011980, Soltu.DM.12G006880, Soltu.DM.12G010870

Plant-specific components (7):
- LOC102587721 (uncharacterized LOC102587721)
- LOC102600245 (uncharacterized LOC102600245)
- Soltu.DM.01G021720
- Soltu.DM.01G039540
- Soltu.DM.04G010620
- Soltu.DM.06G010660
- Sotub10g021940

Regulation (2):
- Soltu.DM.08G014960
- Soltu.DM.11G024720

MapMan bin: Cellular respiration > oxidative phosphorylation > cytochrome c oxidase complex
Identifier: 2.4.5
Parent bin: Cellular respiration > oxidative phosphorylation
Child terms with annotated genes: Cellular respiration > oxidative phosphorylation > cytochrome c oxidase complex > assembly (20); Cellular respiration > oxidative phosphorylation > cytochrome c oxidase complex > core components (14); Cellular respiration > oxidative phosphorylation > cytochrome c oxidase complex > plant-specific components (7); Cellular respiration > oxidative phosphorylation > cytochrome c oxidase complex > regulation (2)
